glycolysis II (from fructose 6-phosphate)

Organism: Chlamydomonas reinhardtii
Source: ChlamyCyc 9.0 (computationally predicted pathway/genome database)

Reaction steps:
1. β-D-fructose 1,6-bisphosphate + H2O => β-D-fructofuranose 6-phosphate + phosphate (EC 3.1.3.11; F16BDEPHOS-RXN)
   enzyme: fructose-1,6-bisphosphatase, encoded by Cre12.g510650, Cre09.g402997, Cre07.g338451; evidence: computational
   follows step 2
2. ATP + β-D-fructofuranose 6-phosphate => H+ + ADP + β-D-fructose 1,6-bisphosphate (EC 2.7.1.11; 6PFRUCTPHOS-RXN)
   enzyme: 6-phosphofructokinase, encoded by Cre02.g088300, Cre11.g467552, Cre12.g553250, Cre06.g262900, Cre11.g467557, Cre03.g185850; evidence: computational
3. β-D-fructose 1,6-bisphosphate <=> glycerone phosphate + D-glyceraldehyde 3-phosphate (EC 4.1.2.13; F16ALDOLASE-RXN)
   enzyme: fructose-bisphosphate aldolase, encoded by Cre05.g234550, Cre01.g006950, Cre02.g115650, Cre02.g093450; evidence: computational
4. glycerone phosphate <=> D-glyceraldehyde 3-phosphate (EC 5.3.1.1; TRIOSEPISOMERIZATION-RXN)
   enzyme: triose-phosphate isomerase, encoded by Cre01.g029300; evidence: computational
5. D-glyceraldehyde 3-phosphate + phosphate + NAD+ <=> H+ + 3-phospho-D-glyceroyl-phosphate + NADH (EC 1.2.1.12; GAPOXNPHOSPHN-RXN)
   enzyme: glyceraldehyde-3-phosphate dehydrogenase, encoded by Cre12.g485150, Cre07.g354200; evidence: computational
   follows step 3
6. 3-phospho-D-glyceroyl-phosphate + ADP <=> 3-phospho-D-glycerate + ATP (EC 2.7.2.3; PHOSGLYPHOS-RXN)
   enzyme: phosphoglycerate kinase, encoded by Cre07.g354250, Cre11.g467770; evidence: computational
7. 3-phospho-D-glycerate <=> 2-phospho-D-glycerate (EC 5.4.2.11; RXN-15513)
   enzyme: phosphoglycerate mutase, encoded by Cre03.g166950, Cre03.g182300; evidence: computational
8. 3-phospho-D-glycerate <=> 2-phospho-D-glycerate (EC 5.4.2.12; 3PGAREARR-RXN)
   enzyme: 2,3-bisphosphoglycerate-independent phosphoglycerate mutase, encoded by Cre06.g272050, Cre12.g527400; evidence: computational
   follows step 6
9. 2-phospho-D-glycerate <=> phosphoenolpyruvate + H2O (EC 4.2.1.11; 2PGADEHYDRAT-RXN)
   enzyme: enolase, encoded by Cre12.g513200; evidence: computational
   follows step 7
10. H+ + phosphoenolpyruvate + ADP => pyruvate + ATP (EC 2.7.1.40; PEPDEPHOS-RXN)
   enzyme: pyruvate kinase, encoded by Cre03.g144847, Cre05.g234700, Cre06.g280950, Cre02.g147900, Cre10.g426292, Cre12.g533550; evidence: computational
   follows step 11
11. H2O + pyruvate + ATP <=> 2 H+ + phosphate + phosphoenolpyruvate + AMP (EC 2.7.9.2; PEPSYNTH-RXN)
   no enzyme is linked to this step in the database

Genes (29): Cre12.g510650, Cre09.g402997, Cre07.g338451, Cre02.g088300, Cre11.g467552, Cre12.g553250, Cre06.g262900, Cre11.g467557, Cre03.g185850, Cre05.g234550, Cre01.g006950, Cre02.g115650, Cre02.g093450, Cre01.g029300, Cre12.g485150, Cre07.g354200, Cre07.g354250, Cre11.g467770, Cre03.g166950, Cre03.g182300, Cre06.g272050, Cre12.g527400, Cre12.g513200, Cre03.g144847, Cre05.g234700, Cre06.g280950, Cre02.g147900, Cre10.g426292, Cre12.g533550

Identifier: PWY-5484
Pathway class: Glycolysis
Linked pathways: β-D-fructofuranose 6-phosphate -> D-mannose degradation; pyruvate -> Amino Acid Biosynthesis -> pyruvate decarboxylation to acetyl CoA
Evidence: computational

Summary:
Supporting evidence for this pathway in Chlamydomonas reinhardtii: This pathway is on the list of Accept-If-Predicted Pathways (AIPP) generated for the COMET project, which includes pathways that are present widely throughout the plant kingdom. The AIPP list contains pathways that are automatically accepted if they are predicted for any plant species database. However, AIPP pathways are not automatically imported into databases if they are not predicted by the Pathologic program.

Summary from MetaCyc:

General Background

Glycolysis, which was first studied as a pathway for the utilization of glucose, is one of the major pathways of central metabolism, the other two being the pentose phosphate pathway and the TCA cycle. Glycolysis is essential under all conditions of growth, because it produces six of the 13 precursor metabolites that are the starting materials for the biosynthesis of building blocks for macromolecules and other needed small molecules (the six compounds are β-D-glucose 6-phosphate, β-D-fructofuranose 6-phosphate, glycerone phosphate, 3-phospho-D-glycerate, phosphoenolpyruvate, and pyruvate). Glycolysis can be found, if at least in part, in almost all organisms.

Even though glycolysis is often described starting with glucose, other hexoses (e.g. fructose) can also serve as input (as its name implies - glycose is a general term for simple sugars).

Glycolysis has evolved to fulfill two essential functions:

i) it oxidizes hexoses to generate ATP, reductants and pyruvate, and

ii) being an amphibolic pathway (pathway that involves both catabolism and anabolism), it can reversibly produce hexoses from various low-molecular weight molecules.

Because various degradation pathways feed into glycolysis at many different points, glycolysis or portions of it run in the forward or reverse direction, depending on the carbon source being utilized, in order to satisfy the cell's need for precursor metabolites and energy. This switching of direction is possible because all but two of the enzymatic reactions comprising glycolysis are reversible, and the conversions catalyzed by the two exceptions are rendered functionally reversible by other enzymes (fructose-1,6-bisphosphatase and phosphoenolpyruvate synthetase) that catalyze different irreversible reactions flowing in the opposite direction.

About This Pathway

The standard glycolysis pathway (glycolysis I (from glucose 6-phosphate)) depicts the sugar input into the pathway as glucose. However, the glycolysis pathway is utilized for the degradation of many different types of sugars.

This partial depiction of the glycolysis pathway is used with substrates other than glucose, such as D-allose, L-sorbopyranose, D-mannitol, D-sorbitol, D-mannose and sucrose, which are processed into β-D-fructofuranose 6-phosphate. D-fructose 6-phosphate enters glycolysis and is processed to the end product pyruvate, which is often fermented further into fermentation products such as ethanol, lactate and acetate.
